A KEGG organism pathway
Organism: Allobrachymonas wangyanguii (Prokaryotes > Bacteria > Betaproteobacteria > Allobrachymonas)
Genes are placed on KEGG's reference pathway by orthology. The organism may not use every step.
Only part of this genome's gene assignments is listed here.

Reactions:
* 3-[(3aS,4S,5R,7aS)-5-Hydroxy-7a-methyl-1-oxooctahydro-1H-inden-4-yl]-3-oxopropanoyl-CoA => Acetyl-CoA + (3aS,4S,5R,7aS)-5-Hydroxy-7a-methyl-1-oxooctahydro-1H-indene-4-carboxyl-CoA. 3-[(3aS,4S,5R,7aS)-5-Hydroxy-7a-methyl-1-oxooctahydro-1H-inden-4-yl]-3-oxopropanoyl-CoA + CoA <=> (3aS,4S,5R,7aS)-5-Hydroxy-7a-methyl-1-oxooctahydro-1H-indene-4-carboxyl-CoA + Acetyl-CoA (R13479, EC 2.3.1.16). Catalysed by acetyl-CoA acyltransferase: ACI3EV_11530.
* 9-Carboxy-6-methyl-3,7-dioxononanoyl-CoA => Acetyl-CoA + 7-Carboxy-4-methyl-5-oxoheptanoyl-CoA. 9-Carboxy-6-methyl-3,7-dioxononanoyl-CoA + CoA <=> 7-Carboxy-4-methyl-5-oxoheptanoyl-CoA + Acetyl-CoA (R13483, EC 2.3.1.16). Catalysed by acetyl-CoA acyltransferase: ACI3EV_11530.
* 3,24-Dioxocholest-4-en-26-oyl-CoA => Propanoyl-CoA + 3-Oxochol-4-en-24-oyl-CoA. 3,24-Dioxocholest-4-en-26-oyl-CoA + CoA <=> 3-Oxochol-4-en-24-oyl-CoA + Propanoyl-CoA (R13467, EC 2.3.1.16). Catalysed by acetyl-CoA acyltransferase: ACI3EV_11530.
* 3,22-Dioxochol-4-en-24-oyl-CoA => Acetyl-CoA + 3-Oxopregnene-20-carboxyl-CoA. 3,22-Dioxochol-4-en-24-oyl-CoA + CoA <=> 3-Oxopregnene-20-carboxyl-CoA + Acetyl-CoA (R13471, EC 2.3.1.16). Catalysed by acetyl-CoA acyltransferase: ACI3EV_11530.

Name of this pathway: Steroid degradation - Allobrachymonas wangyanguii
KEGG pathway bwn00984
Class: Metabolism > Xenobiotics biodegradation and metabolism
